Pentose phosphate pathway in Talaromyces stipitatus ATCC 10500

Class: Carbohydrate degradation. Proteins placed by automatic annotation (unreviewed entries).

Sub-pathway: D-ribose 5-phosphate from D-ribulose 5-phosphate (non-oxidative stage)
Step 1 of 1: ribose-5-phosphate isomerase (EC 5.3.1.6). Genes: TSTA_056560 (B8MRJ8)
  aldehydo-D-ribose 5-phosphate = D-ribulose 5-phosphate [RHEA:14657]

Sub-pathway: D-glyceraldehyde 3-phosphate and beta-D-fructose 6-phosphate from D-ribose 5-phosphate and D-xylulose 5-phosphate (non-oxidative stage)
Step 2 of 3: transaldolase (EC 2.2.1.2). Genes: TSTA_118270 (B8M9Q5), TSTA_113840 (B8MD42)
  D-sedoheptulose 7-phosphate + D-glyceraldehyde 3-phosphate = D-erythrose 4-phosphate + beta-D-fructose 6-phosphate [RHEA:17053]

Sub-pathway: D-ribulose 5-phosphate from D-glucose 6-phosphate (oxidative stage)
Step 1 of 3: glucose-6-phosphate dehydrogenase (NADP(+)) (EC 1.1.1.49); glucose-6-phosphate dehydrogenase [NAD(P)(+)] (EC 1.1.1.363). Genes: TSTA_003880 (B8MSK4)
  D-glucose 6-phosphate + NADP(+) = 6-phospho-D-glucono-1,5-lactone + NADPH + H(+) [RHEA:15841]
Step 3 of 3: phosphogluconate dehydrogenase (NADP(+)-dependent, decarboxylating) (EC 1.1.1.44). Genes: TSTA_092980 (B8M376)
  6-phospho-D-gluconate + NADP(+) = D-ribulose 5-phosphate + CO2 + NADPH [RHEA:10116]

Sub-pathway: D-xylulose 5-phosphate from D-ribulose 5-phosphate (non-oxidative stage)
Step 1 of 1: ribulose-phosphate 3-epimerase (EC 5.1.3.1). Genes: TSTA_098890 (B8MLR2)
  D-ribulose 5-phosphate = D-xylulose 5-phosphate [RHEA:13677]

Not placed at a step:
Other members. Genes: TSTA_084040 (B8M075)
